1-deoxy-D-xylulose 5-phosphate biosynthesis in Candidatus Tachikawaea gelatinosa

Class: Metabolic intermediate biosynthesis. Proteins placed by automatic annotation (unreviewed entries).

Sub-pathway: 1-deoxy-D-xylulose 5-phosphate from D-glyceraldehyde 3-phosphate and pyruvate
Step 1 of 1: 1-deoxy-D-xylulose-5-phosphate synthase (EC 2.2.1.7). Genes: dxs (TGUWTKB_5300, A0A090BWK3)
  D-glyceraldehyde 3-phosphate + pyruvate + H(+) = 1-deoxy-D-xylulose 5-phosphate + CO2 [RHEA:12605]
